A KEGG organism pathway
Organism: Chlamydia abortus AB7 (Prokaryotes > Bacteria > Chlamydiota > Chlamydia)
Derived from the reference map by orthology, which does not show that the pathway is active here.

[Reaction sequence 1]
(1) beta-D-Glucose 6-phosphate => D-Glucono-1,5-lactone 6-phosphate. beta-D-Glucose 6-phosphate + NADP+ <=> D-Glucono-1,5-lactone 6-phosphate + NADPH + H+ (R02736, EC 1.1.1.363, 1.1.1.49). Catalysed by glucose-6-phosphate 1-dehydrogenase: zwf (AB7_5871). Alternatively: beta-D-Glucose 6-phosphate + NAD+ <=> D-Glucono-1,5-lactone 6-phosphate + NADH + H+ (R10907, EC 1.1.1.363). Catalysed by glucose-6-phosphate 1-dehydrogenase: zwf.
(2) D-Glucono-1,5-lactone 6-phosphate => 6-Phospho-D-gluconate. D-Glucono-1,5-lactone 6-phosphate + H2O <=> 6-Phospho-D-gluconate (R02035, EC 3.1.1.31). Catalysed by 6-phosphogluconolactonase: pgl (AB7_5861).
(3) 6-Phospho-D-gluconate => D-Ribulose 5-phosphate. 6-Phospho-D-gluconate + NADP+ <=> D-Ribulose 5-phosphate + CO2 + NADPH + H+ (R01528, EC 1.1.1.44). Catalysed by 6-phosphogluconate dehydrogenase: gnd (AB7_4691). Alternatively: 6-Phospho-D-gluconate + NAD+ <=> D-Ribulose 5-phosphate + CO2 + NADH + H+ (R10221, EC 1.1.1.343). Catalysed by 6-phosphogluconate dehydrogenase: gnd.
(4) D-Ribulose 5-phosphate <=> D-Xylulose 5-phosphate (R01529, EC 5.1.3.1). Catalysed by ribulose-phosphate 3-epimerase: AB7_6001.
(5) From the product of step 3: D-Ribulose 5-phosphate <=> D-Ribose 5-phosphate. D-Ribose 5-phosphate <=> D-Ribulose 5-phosphate (R01056, EC 5.3.1.6). Catalysed by ribose 5-phosphate isomerase A: AB7_6751.
(6) D-Ribose 5-phosphate + D-Xylulose 5-phosphate <=> Sedoheptulose 7-phosphate + D-Glyceraldehyde 3-phosphate. Sedoheptulose 7-phosphate + D-Glyceraldehyde 3-phosphate <=> D-Ribose 5-phosphate + D-Xylulose 5-phosphate (R01641, EC 2.2.1.1). Catalysed by transketolase: AB7_9281.
(7) Sedoheptulose 7-phosphate + D-Glyceraldehyde 3-phosphate <=> D-Erythrose 4-phosphate + D-Fructose 6-phosphate (R08575, EC 2.2.1.2). Catalysed by transaldolase: talA (AB7_7331).
(8) D-Erythrose 4-phosphate + D-Xylulose 5-phosphate <=> D-Fructose 6-phosphate + D-Glyceraldehyde 3-phosphate. D-Fructose 6-phosphate + D-Glyceraldehyde 3-phosphate <=> D-Erythrose 4-phosphate + D-Xylulose 5-phosphate (R01067, EC 2.2.1.1). Catalysed by transketolase: AB7_9281.
(9) D-Fructose 6-phosphate <=> alpha-D-Glucose 6-phosphate. alpha-D-Glucose 6-phosphate <=> D-Fructose 6-phosphate (R13199, EC 5.3.1.9). Catalysed by glucose-6-phosphate isomerase: pgi (AB7_7811).
(10) alpha-D-Glucose 6-phosphate <=> beta-D-Glucose 6-phosphate (R02739, EC 5.3.1.9). Catalysed by glucose-6-phosphate isomerase: pgi.

[Further reactions]
D-Fructose 6-phosphate => D-Fructose 1,6-bisphosphate. ATP + D-Fructose 6-phosphate <=> ADP + D-Fructose 1,6-bisphosphate (R00756, EC 2.7.1.11). Catalysed by 6-phosphofructokinase 1: AB7_6471.
D-Fructose 1,6-bisphosphate <=> D-Glyceraldehyde 3-phosphate. D-Fructose 1,6-bisphosphate <=> Glycerone phosphate + D-Glyceraldehyde 3-phosphate (R01068, EC 4.1.2.13). Catalysed by fructose-bisphosphate aldolase, class I: fbaB (AB7_5431).
D-Fructose 6-phosphate <=> D-Fructose 1,6-bisphosphate. Diphosphate + D-Fructose 6-phosphate <=> Orthophosphate + D-Fructose 1,6-bisphosphate (R00764, EC 2.7.1.90). Catalysed by diphosphate-dependent phosphofructokinase: AB7_6491.
alpha-D-Glucose 6-phosphate <=> beta-D-Fructose 6-phosphate (R02740, EC 5.3.1.9). Catalysed by glucose-6-phosphate isomerase: pgi.

This pathway is Pentose phosphate pathway - Chlamydia abortus AB7.
KEGG pathway cabo00030
Class: Metabolism > Carbohydrate metabolism

[Modules complete in this genome]
Pentose phosphate pathway (Pentose phosphate cycle) (M00004)
Pentose phosphate pathway, oxidative phase, glucose-6P => ribulose-5P (M00006)
Pentose phosphate pathway, non-oxidative phase, fructose-6P => ribose-5P (M00007)
